Organism: Mus musculus (translated from human by orthology)

Regulation collected from pathway and interaction resources:
Atm (Serine-protein kinase ATM) activates [this gene product] [REACH, SIGNOR, SPIKE, Sparser; PMID 21729327, 16251211, 17525332]
Trim25 (E3 ubiquitin/ISG15 ligase TRIM25) inhibits [this gene product] [SIGNOR; PMID 22452784]
Esr1 (Estrogen receptor) induces transcription of [this gene product] [DoRothEA-A, ExTRI, HTRIdb, PAZAR, ReMap, TRRUST, DoRothEA confidence A; PMID 18414489, 21367855]
Ar (Androgen receptor) regulates transcription of [this gene product] [HTRIdb; PMID 20610535]
Pgr (Progesterone receptor) induces transcription of [this gene product] [ExTRI, NTNU.Curated, ReMap, DoRothEA confidence D; PMID 23159610]
Binding partners, no direction known: Ninl [HPRD, SPIKE; PMID 16189514]; Pias3 [HPRD, Lit-BM-17, SPIKE; PMID 14715251, 16251211]

Target: Zfhx3
Identifier: A0A087WQ36